Glycogen biosynthesis in Vitreoscilla filiformis

Class: Glycan biosynthesis. Proteins placed by automatic annotation (unreviewed entries).

Member: glucose-1-phosphate adenylyltransferase (EC 2.7.7.27). Genes: glgC (VITFI_CDS1762, A0A221KFD8)
  alpha-D-glucose 1-phosphate + ATP + H(+) = ADP-alpha-D-glucose + diphosphate [RHEA:12120]
Member: starch synthase (EC 2.4.1.21). Genes: glgA (VITFI_CDS1763, A0A221KEV0)
  [(1->4)-alpha-D-glucosyl](n) + ADP-alpha-D-glucose = [(1->4)-alpha-D-glucosyl](n+1) + ADP + H(+) [RHEA:18189]
Other members. Genes: glgB (VITFI_CDS1760, A0A221KET4)
